AGORA2 Bacillus megaterium SF185: Starch and sucrose metabolism
Organism: Bacillus megaterium SF185
15 reactions and 10 genes.

1. Alpha-Amylase, Extracellular (Strch1 -> Strch2)
   8 H2O + starch, structure 1 (1,6-{7[1,4-Glc], 4[1,4-Glc]}) => 8 D-glucose + starch, structure 2 (1,6-{2[1,4-Glc], [1,4-Glc]})  (extracellular space)

2. Oligo-1, 6-Glucosidase (Strch2 ->Strch3), Extracellular
   H2O + starch, structure 2 (1,6-{2[1,4-Glc], [1,4-Glc]}) => D-glucose + Maltose  (extracellular space)

3. Alpha-Amylase, Extracellular (Glygn2 -> Glygn4)
   glycogen, structure 2 (glycogenin-1,6-{7[1,4-Glc], 4[1,4-Glc]}) + 8 H2O => 8 D-glucose + glycogen, structure 4 (glycogenin-1,6-{2[1,4-Glc], [1,4-Glc]})  (extracellular space)

4. Oligo-1, 6-Glucosidase (Glygn4 -> Glygn5), Extracellular
   glycogen, structure 4 (glycogenin-1,6-{2[1,4-Glc], [1,4-Glc]}) + H2O => D-glucose + glycogen, structure 5 (glycogenin-2[1,4-Glc])  (extracellular space)

5. Glucoamylase, Extracellular (Glygn5 -> Malt)
   glycogen, structure 5 (glycogenin-2[1,4-Glc]) + H2O => Tyr-194 of apo-glycogenin protein (primer for glycogen synthesis) + Maltose  (extracellular space)

6. 1,4-beta-D-Glucan glucohydrolase, EC 3.2.1.21
   cellobiose + H2O => 2 D-glucose  (cytosol)
   Genes: Bacillus_megaterium_SF185__.RAST.CDS.1955

7. beta-glucosidase (methyl-alpha-D-glucoside), EC 3.2.1.21
   H2O + alpha-Methyl-D-glucoside <=> D-glucose + methanol  (cytosol)
   Genes: Bacillus_megaterium_SF185__.RAST.CDS.1955

8. beta-glucosidase, EC 3.2.1.21
   H2O + beta-Methylglucoside <=> D-glucose + methanol  (cytosol)
   Genes: Bacillus_megaterium_SF185__.RAST.CDS.1955

9. beta-fructofuranosidase, EC 3.2.1.26
   H2O + Sucrose 6-phosphate => D-Fructose + D-Glucose 6-phosphate  (cytosol)
   Genes: Bacillus_megaterium_SF185__.RAST.CDS.1924 or Bacillus_megaterium_SF185__.RAST.CDS.4395 or Bacillus_megaterium_SF185__.RAST.CDS.1916

10. glycogen synthase (ADPGlc), EC 2.4.1.21
   ADP alpha-D-glucoside(2-) => ADP + Glycogen + H+  (cytosol)
   Genes: Bacillus_megaterium_SF185__.RAST.CDS.5466

11. glycogen phosphorylase
   Glycogen + phosphate => D-Glucose 1-phosphate  (cytosol)
   Genes: Bacillus_megaterium_SF185__.RAST.CDS.5465

12. Alpha-Glucosidase, EC 3.2.1.20
   H2O + Maltose => 2 D-glucose  (cytosol)
   Genes: Bacillus_megaterium_SF185__.RAST.CDS.1767 or Bacillus_megaterium_SF185__.RAST.CDS.3938

13. maltose-6-phosphate hydrolase, EC 3.2.1.122
   H2O + Maltose 6-phosphate => D-Glucose 6-phosphate + D-glucose  (cytosol)

14. maltose O-acetyltransferase, EC 2.3.1.79
   Acetyl-CoA + Maltose <=> Acetyl-maltose + CoA  (cytosol)
   Genes: Bacillus_megaterium_SF185__.RAST.CDS.2749

15. trehalose-6-phosphate hydrolase, EC 3.2.1.93
   H2O + alpha,alpha-Trehalose 6-phosphate => D-Glucose 6-phosphate + D-glucose  (cytosol)
   Genes: Bacillus_megaterium_SF185__.RAST.CDS.1299